Fatty acid degradation in Saccharomyces cerevisiae S288C
Subsystem of PanModelwithfullOG (Yeast-Species-GEMs, pan), a genome-scale metabolic model of Saccharomyces cerevisiae S288C. It holds 90 reactions and 45 genes.

reaction | equation | compartment | EC | gene rule | PMID
r_0100: acetyl-CoA C-acyltransferase (palmitoyl-CoA) | 3-oxooctadecanoyl-CoA + coenzyme A => acetyl-CoA + palmitoyl-CoA | peroxisome | 2.3.1.16 | POT1 [YIL160C] | -
r_0123: acyl-CoA oxidase (hexadecanoyl-CoA) | oxygen + palmitoyl-CoA => hexadec-2-enoyl-CoA + hydrogen peroxide | peroxisome | 1.3.3.6 | Metschnikowia_santaceciliae@Seq_2775 or POX1 [YGL205W] or yHAB132_Kazachstania_martiniae@Seq_289 | -
r_0402: fatty-acid--CoA ligase (hexadecanoate) | ATP + coenzyme A + palmitate <=> AMP + diphosphate + palmitoyl-CoA | peroxisome | 6.2.1.3 | FAA2 [YER015W] | -
r_0101: acetyl-CoA C-acyltransferase (tetracosanoyl-CoA) | 3-oxohexacosanoyl-CoA + coenzyme A => acetyl-CoA + tetracosanoyl-CoA | peroxisome | 2.3.1.16 | POT1 [YIL160C] | -
r_2241: acyl-CoA oxidase (tetracosanoyl-CoA) | oxygen + tetracosanoyl-CoA => hydrogen peroxide + trans-tetracos-2-enoyl-CoA | peroxisome | 1.3.3.6 | Metschnikowia_santaceciliae@Seq_2775 or POX1 [YGL205W] or yHAB132_Kazachstania_martiniae@Seq_289 | -
r_0102: acetyl-CoA C-acyltransferase (myristoyl-CoA) | 3-oxopalmitoyl-CoA + coenzyme A => acetyl-CoA + myristoyl-CoA | peroxisome | 2.3.1.16 | POT1 [YIL160C] | -
r_0125: acyl-CoA oxidase (tetradecanoyl-CoA) | myristoyl-CoA + oxygen => hydrogen peroxide + trans-tetradec-2-enoyl-CoA | peroxisome | 1.3.3.6 | Metschnikowia_santaceciliae@Seq_2775 or POX1 [YGL205W] or yHAB132_Kazachstania_martiniae@Seq_289 | -
r_0412: fatty-acid--CoA ligase (tetradecanoate) | ATP + coenzyme A + myristate <=> AMP + diphosphate + myristoyl-CoA | peroxisome | 6.2.1.3 | FAA2 [YER015W] | -
r_0103: acetyl-CoA C-acetyltransferase | 2 acetyl-CoA <=> acetoacetyl-CoA + coenzyme A | cytoplasm | 2.3.1.9 | ERG10 [YPL028W] or yHAB159_Kazachstania_solicola@Seq_149 or yHMPu5000026142_Citeromyces_matritensis@Seq_4427 or yHMPu5000034947_Ambrosiozyma_philentoma@Seq_1116 | -
r_0104: acetyl-CoA C-acetyltransferase | 2 acetyl-CoA <=> acetoacetyl-CoA + coenzyme A | mitochondrion | 2.3.1.9 | ERG10 [YPL028W] or yHAB159_Kazachstania_solicola@Seq_149 or yHMPu5000026142_Citeromyces_matritensis@Seq_4427 or yHMPu5000034947_Ambrosiozyma_philentoma@Seq_1116 | -
r_0105: acetyl-CoA C-acyltransferase (lauroyl-CoA) | 3-oxotetradecanoyl-CoA + coenzyme A => acetyl-CoA + lauroyl-CoA | peroxisome | 2.3.1.16 | POT1 [YIL160C] | -
r_0121: acyl-CoA oxidase (dodecanoyl-CoA) | lauroyl-CoA + oxygen => hydrogen peroxide + trans-dodec-2-enoyl-CoA | peroxisome | 1.3.3.6 | Metschnikowia_santaceciliae@Seq_2775 or POX1 [YGL205W] or yHAB132_Kazachstania_martiniae@Seq_289 | -
r_0400: fatty-acid--CoA ligase (dodecanoate) | ATP + coenzyme A + laurate <=> AMP + diphosphate + lauroyl-CoA | peroxisome | 6.2.1.3 | FAA2 [YER015W] | -
r_0106: acetyl-CoA C-acyltransferase (octanoyl-CoA) | 3-oxodecanoyl-CoA + coenzyme A => acetyl-CoA + octanoyl-CoA | peroxisome | 2.3.1.16 | POT1 [YIL160C] | -
r_0410: fatty-acid--CoA ligase (octanoate) | ATP + coenzyme A + octanoate <=> AMP + diphosphate + octanoyl-CoA | peroxisome | 6.2.1.3 | FAA2 [YER015W] | -
r_2238: acyl-CoA oxidase (octanoyl-CoA) | octanoyl-CoA + oxygen => hydrogen peroxide + trans-oct-2-enoyl-CoA | peroxisome | 1.3.3.6 | Metschnikowia_santaceciliae@Seq_2775 or POX1 [YGL205W] or yHAB132_Kazachstania_martiniae@Seq_289 | -
r_0107: acetyl-CoA C-acyltransferase (decanoyl-CoA) | 3-oxolauroyl-CoA + coenzyme A => acetyl-CoA + decanoyl-CoA | peroxisome | 2.3.1.16 | POT1 [YIL160C] | -
r_0120: acyl-CoA oxidase (decanoyl-CoA) | decanoyl-CoA + oxygen => hydrogen peroxide + trans-dec-2-enoyl-CoA | peroxisome | 1.3.3.6 | Metschnikowia_santaceciliae@Seq_2775 or POX1 [YGL205W] or yHAB132_Kazachstania_martiniae@Seq_289 | -
r_0399: fatty-acid--CoA ligase (decanoate) | ATP + coenzyme A + decanoate <=> AMP + decanoyl-CoA + diphosphate | peroxisome | 6.2.1.3 | FAA2 [YER015W] | -
r_0122: acyl-CoA oxidase (hexacosanoyl-CoA) | hexacosanoyl-CoA + oxygen => hydrogen peroxide + trans-hexacos-2-enoyl-CoA | peroxisome | 1.3.3.6 | Metschnikowia_santaceciliae@Seq_2775 or POX1 [YGL205W] or yHAB132_Kazachstania_martiniae@Seq_289 | -
r_0165: mitochondrial alcohol dehydrogenase | acetaldehyde + H+ + NADH => ethanol + NAD | mitochondrion | 1.1.1.1 | Ambrosiozyma_monospora@Seq_5498 or Candida_sojae@Seq_4481 or Lachancea_waltii@Seq_3459 or Pachysolen_tannophilus@Seq_4739 or ADH4 [YGL256W] or ADH3 [YMR083W] or Yarrowia_lipolytica@Seq_5476 or yHAB134_Kazachstania_turicensis@Seq_3136 or yHAB158_Kazachstania_viticola@Seq_2515 or yHAB166_Kazachstania_yakushimaensis@Seq_1934 or yHMPu5000034952_Citeromyces_siamensis@Seq_2063 or yHMPu5000034952_Citeromyces_siamensis@Seq_8200 or yHMPu5000034963_Hanseniaspora_clermontiae@Seq_316 or yHMPu5000035695_Hanseniaspora_pseudoguilliermondii@Seq_2273 or yHMPu5000035695_Hanseniaspora_pseudoguilliermondii@Seq_2569 or yHMPu5000035695_Hanseniaspora_pseudoguilliermondii@Seq_4250 or yHMPu5000041818_Magnusiomyces_tetrasperma@Seq_368 or yHMPu5000041818_Magnusiomyces_tetrasperma@Seq_5934 or yHMPu5000041818_Magnusiomyces_tetrasperma@Seq_72 or yHMPu5000041818_Magnusiomyces_tetrasperma@Seq_8051 | -
r_0166: aldehyde dehydrogenase (2-methylbutanol, NAD) | 2-methylbutanal + H+ + NADH => 2-methylbutanol + NAD | cytoplasm | 1.1.1.-, 1.1.1.1, 1.1.1.284 | Ambrosiozyma_monospora@Seq_5498 or Candida_sojae@Seq_4481 or Pachysolen_tannophilus@Seq_4739 or SFA1 [YDL168W] or ADH3 [YMR083W] or Yarrowia_lipolytica@Seq_5476 or yHAB134_Kazachstania_turicensis@Seq_3136 or yHAB155_Kazachstania_spencerorum@Seq_4802 or yHAB158_Kazachstania_viticola@Seq_2515 or yHAB166_Kazachstania_yakushimaensis@Seq_1934 or yHMPu5000034952_Citeromyces_siamensis@Seq_2063 or yHMPu5000034952_Citeromyces_siamensis@Seq_8200 or yHMPu5000034963_Hanseniaspora_clermontiae@Seq_316 or yHMPu5000035695_Hanseniaspora_pseudoguilliermondii@Seq_2273 or yHMPu5000035695_Hanseniaspora_pseudoguilliermondii@Seq_2569 or yHMPu5000035695_Hanseniaspora_pseudoguilliermondii@Seq_4250 or yHMPu5000041818_Magnusiomyces_tetrasperma@Seq_368 or yHMPu5000041818_Magnusiomyces_tetrasperma@Seq_5934 or yHMPu5000041818_Magnusiomyces_tetrasperma@Seq_72 or yHMPu5000041818_Magnusiomyces_tetrasperma@Seq_8051 | -
r_0167: aldehyde dehydrogenase (2-methylbutanol, NAD) | 2-methylbutanal + H+ + NADH => 2-methylbutanol + NAD | mitochondrion | 1.1.1.1 | Ambrosiozyma_monospora@Seq_5498 or Candida_sojae@Seq_4481 or Lachancea_waltii@Seq_3459 or Pachysolen_tannophilus@Seq_4739 or ADH4 [YGL256W] or ADH3 [YMR083W] or Yarrowia_lipolytica@Seq_5476 or yHAB134_Kazachstania_turicensis@Seq_3136 or yHAB158_Kazachstania_viticola@Seq_2515 or yHAB166_Kazachstania_yakushimaensis@Seq_1934 or yHMPu5000034952_Citeromyces_siamensis@Seq_2063 or yHMPu5000034952_Citeromyces_siamensis@Seq_8200 or yHMPu5000034963_Hanseniaspora_clermontiae@Seq_316 or yHMPu5000035695_Hanseniaspora_pseudoguilliermondii@Seq_2273 or yHMPu5000035695_Hanseniaspora_pseudoguilliermondii@Seq_2569 or yHMPu5000035695_Hanseniaspora_pseudoguilliermondii@Seq_4250 or yHMPu5000041818_Magnusiomyces_tetrasperma@Seq_368 or yHMPu5000041818_Magnusiomyces_tetrasperma@Seq_5934 or yHMPu5000041818_Magnusiomyces_tetrasperma@Seq_72 or yHMPu5000041818_Magnusiomyces_tetrasperma@Seq_8051 | -
r_0169: aldehyde dehydrogenase (2-phenylethanol, NAD) | H+ + NADH + phenylacetaldehyde => 2-phenylethanol + NAD | cytoplasm | 1.1.1.-, 1.1.1.1, 1.1.1.284 | Ambrosiozyma_monospora@Seq_5498 or Candida_sojae@Seq_4481 or Pachysolen_tannophilus@Seq_4739 or SFA1 [YDL168W] or ADH3 [YMR083W] or Yarrowia_lipolytica@Seq_5476 or yHAB134_Kazachstania_turicensis@Seq_3136 or yHAB155_Kazachstania_spencerorum@Seq_4802 or yHAB158_Kazachstania_viticola@Seq_2515 or yHAB166_Kazachstania_yakushimaensis@Seq_1934 or yHMPu5000034952_Citeromyces_siamensis@Seq_2063 or yHMPu5000034952_Citeromyces_siamensis@Seq_8200 or yHMPu5000034963_Hanseniaspora_clermontiae@Seq_316 or yHMPu5000035695_Hanseniaspora_pseudoguilliermondii@Seq_2273 or yHMPu5000035695_Hanseniaspora_pseudoguilliermondii@Seq_2569 or yHMPu5000035695_Hanseniaspora_pseudoguilliermondii@Seq_4250 or yHMPu5000041818_Magnusiomyces_tetrasperma@Seq_368 or yHMPu5000041818_Magnusiomyces_tetrasperma@Seq_5934 or yHMPu5000041818_Magnusiomyces_tetrasperma@Seq_72 or yHMPu5000041818_Magnusiomyces_tetrasperma@Seq_8051 | -
r_0170: aldehyde dehydrogenase (2-phenylethanol, NAD) | H+ + NADH + phenylacetaldehyde => 2-phenylethanol + NAD | mitochondrion | 1.1.1.1 | Ambrosiozyma_monospora@Seq_5498 or Candida_sojae@Seq_4481 or Lachancea_waltii@Seq_3459 or Pachysolen_tannophilus@Seq_4739 or ADH4 [YGL256W] or ADH3 [YMR083W] or Yarrowia_lipolytica@Seq_5476 or yHAB134_Kazachstania_turicensis@Seq_3136 or yHAB158_Kazachstania_viticola@Seq_2515 or yHAB166_Kazachstania_yakushimaensis@Seq_1934 or yHMPu5000034952_Citeromyces_siamensis@Seq_2063 or yHMPu5000034952_Citeromyces_siamensis@Seq_8200 or yHMPu5000034963_Hanseniaspora_clermontiae@Seq_316 or yHMPu5000035695_Hanseniaspora_pseudoguilliermondii@Seq_2273 or yHMPu5000035695_Hanseniaspora_pseudoguilliermondii@Seq_2569 or yHMPu5000035695_Hanseniaspora_pseudoguilliermondii@Seq_4250 or yHMPu5000041818_Magnusiomyces_tetrasperma@Seq_368 or yHMPu5000041818_Magnusiomyces_tetrasperma@Seq_5934 or yHMPu5000041818_Magnusiomyces_tetrasperma@Seq_72 or yHMPu5000041818_Magnusiomyces_tetrasperma@Seq_8051 | -
r_0174: aldehyde dehydrogenase (acetylaldehyde, NAD) | acetaldehyde + H2O + NAD => acetate + 2 H+ + NADH | mitochondrion | 1.2.1.5 | ALD5 [YER073W] or yHAB134_Kazachstania_turicensis@Seq_2342 or yHAB158_Kazachstania_viticola@Seq_5305 or yHAB166_Kazachstania_yakushimaensis@Seq_248 or yHMPu5000034952_Citeromyces_siamensis@Seq_4262 or yHMPu5000034967_Candida_freyschussii@Seq_2194 or yHMPu5000034998_Cephaloascus_albidus@Seq_208 or yHMPu5000035018_Candida_canberraensis@Seq_585 | -
r_0175: aldehyde dehydrogenase (acetylaldehyde, NADP) | acetaldehyde + H2O + NADP(+) => acetate + 2 H+ + NADPH | mitochondrion | 1.2.1.5 | ALD5 [YER073W] or yHAB134_Kazachstania_turicensis@Seq_2342 or yHAB158_Kazachstania_viticola@Seq_5305 or yHAB166_Kazachstania_yakushimaensis@Seq_248 or yHMPu5000034952_Citeromyces_siamensis@Seq_4262 or yHMPu5000034967_Candida_freyschussii@Seq_2194 or yHMPu5000034998_Cephaloascus_albidus@Seq_208 or yHMPu5000035018_Candida_canberraensis@Seq_585 | -
r_0176: aldehyde dehydrogenase (indole-3-acetaldehyde, NAD) | H2O + indol-3-ylacetaldehyde + NAD => 2 H+ + indole-3-acetate + NADH | mitochondrion | 1.2.1.5 | ALD5 [YER073W] or yHAB134_Kazachstania_turicensis@Seq_2342 or yHAB158_Kazachstania_viticola@Seq_5305 or yHAB166_Kazachstania_yakushimaensis@Seq_248 or yHMPu5000034952_Citeromyces_siamensis@Seq_4262 or yHMPu5000034967_Candida_freyschussii@Seq_2194 or yHMPu5000034998_Cephaloascus_albidus@Seq_208 or yHMPu5000035018_Candida_canberraensis@Seq_585 | -
r_0178: aldehyde dehydrogenase (indole-3-acetaldehyde, NADP) | H2O + indol-3-ylacetaldehyde + NADP(+) => 2 H+ + indole-3-acetate + NADPH | mitochondrion | 1.2.1.5 | ALD5 [YER073W] or yHAB134_Kazachstania_turicensis@Seq_2342 or yHAB158_Kazachstania_viticola@Seq_5305 or yHAB166_Kazachstania_yakushimaensis@Seq_248 or yHMPu5000034952_Citeromyces_siamensis@Seq_4262 or yHMPu5000034967_Candida_freyschussii@Seq_2194 or yHMPu5000034998_Cephaloascus_albidus@Seq_208 or yHMPu5000035018_Candida_canberraensis@Seq_585 | -
r_0179: aldehyde dehydrogenase (isoamyl alcohol, NAD) | 3-methylbutanal + H+ + NADH => isoamylol + NAD | cytoplasm | 1.1.1.-, 1.1.1.1, 1.1.1.284 | Ambrosiozyma_monospora@Seq_5498 or Candida_sojae@Seq_4481 or Pachysolen_tannophilus@Seq_4739 or SFA1 [YDL168W] or ADH3 [YMR083W] or Yarrowia_lipolytica@Seq_5476 or yHAB134_Kazachstania_turicensis@Seq_3136 or yHAB155_Kazachstania_spencerorum@Seq_4802 or yHAB158_Kazachstania_viticola@Seq_2515 or yHAB166_Kazachstania_yakushimaensis@Seq_1934 or yHMPu5000034952_Citeromyces_siamensis@Seq_2063 or yHMPu5000034952_Citeromyces_siamensis@Seq_8200 or yHMPu5000034963_Hanseniaspora_clermontiae@Seq_316 or yHMPu5000035695_Hanseniaspora_pseudoguilliermondii@Seq_2273 or yHMPu5000035695_Hanseniaspora_pseudoguilliermondii@Seq_2569 or yHMPu5000035695_Hanseniaspora_pseudoguilliermondii@Seq_4250 or yHMPu5000041818_Magnusiomyces_tetrasperma@Seq_368 or yHMPu5000041818_Magnusiomyces_tetrasperma@Seq_5934 or yHMPu5000041818_Magnusiomyces_tetrasperma@Seq_72 or yHMPu5000041818_Magnusiomyces_tetrasperma@Seq_8051 | -
r_0180: aldehyde dehydrogenase (isoamyl alcohol, NAD) | 3-methylbutanal + H+ + NADH => isoamylol + NAD | mitochondrion | 1.1.1.1 | Ambrosiozyma_monospora@Seq_5498 or Candida_sojae@Seq_4481 or Lachancea_waltii@Seq_3459 or Pachysolen_tannophilus@Seq_4739 or ADH4 [YGL256W] or ADH3 [YMR083W] or Yarrowia_lipolytica@Seq_5476 or yHAB134_Kazachstania_turicensis@Seq_3136 or yHAB158_Kazachstania_viticola@Seq_2515 or yHAB166_Kazachstania_yakushimaensis@Seq_1934 or yHMPu5000034952_Citeromyces_siamensis@Seq_2063 or yHMPu5000034952_Citeromyces_siamensis@Seq_8200 or yHMPu5000034963_Hanseniaspora_clermontiae@Seq_316 or yHMPu5000035695_Hanseniaspora_pseudoguilliermondii@Seq_2273 or yHMPu5000035695_Hanseniaspora_pseudoguilliermondii@Seq_2569 or yHMPu5000035695_Hanseniaspora_pseudoguilliermondii@Seq_4250 or yHMPu5000041818_Magnusiomyces_tetrasperma@Seq_368 or yHMPu5000041818_Magnusiomyces_tetrasperma@Seq_5934 or yHMPu5000041818_Magnusiomyces_tetrasperma@Seq_72 or yHMPu5000041818_Magnusiomyces_tetrasperma@Seq_8051 | -
r_0182: aldehyde dehydrogenase (isobutyl alcohol, NAD) | H+ + isobutyraldehyde + NADH => isobutanol + NAD | cytoplasm | 1.1.1.-, 1.1.1.1, 1.1.1.284 | Ambrosiozyma_monospora@Seq_5498 or Candida_sojae@Seq_4481 or Pachysolen_tannophilus@Seq_4739 or SFA1 [YDL168W] or ADH3 [YMR083W] or Yarrowia_lipolytica@Seq_5476 or yHAB134_Kazachstania_turicensis@Seq_3136 or yHAB155_Kazachstania_spencerorum@Seq_4802 or yHAB158_Kazachstania_viticola@Seq_2515 or yHAB166_Kazachstania_yakushimaensis@Seq_1934 or yHMPu5000034952_Citeromyces_siamensis@Seq_2063 or yHMPu5000034952_Citeromyces_siamensis@Seq_8200 or yHMPu5000034963_Hanseniaspora_clermontiae@Seq_316 or yHMPu5000035695_Hanseniaspora_pseudoguilliermondii@Seq_2273 or yHMPu5000035695_Hanseniaspora_pseudoguilliermondii@Seq_2569 or yHMPu5000035695_Hanseniaspora_pseudoguilliermondii@Seq_4250 or yHMPu5000041818_Magnusiomyces_tetrasperma@Seq_368 or yHMPu5000041818_Magnusiomyces_tetrasperma@Seq_5934 or yHMPu5000041818_Magnusiomyces_tetrasperma@Seq_72 or yHMPu5000041818_Magnusiomyces_tetrasperma@Seq_8051 | -
r_0183: aldehyde dehydrogenase (isobutyl alcohol, NAD) | H+ + isobutyraldehyde + NADH => isobutanol + NAD | mitochondrion | 1.1.1.1 | Ambrosiozyma_monospora@Seq_5498 or Candida_sojae@Seq_4481 or Lachancea_waltii@Seq_3459 or Pachysolen_tannophilus@Seq_4739 or ADH4 [YGL256W] or ADH3 [YMR083W] or Yarrowia_lipolytica@Seq_5476 or yHAB134_Kazachstania_turicensis@Seq_3136 or yHAB158_Kazachstania_viticola@Seq_2515 or yHAB166_Kazachstania_yakushimaensis@Seq_1934 or yHMPu5000034952_Citeromyces_siamensis@Seq_2063 or yHMPu5000034952_Citeromyces_siamensis@Seq_8200 or yHMPu5000034963_Hanseniaspora_clermontiae@Seq_316 or yHMPu5000035695_Hanseniaspora_pseudoguilliermondii@Seq_2273 or yHMPu5000035695_Hanseniaspora_pseudoguilliermondii@Seq_2569 or yHMPu5000035695_Hanseniaspora_pseudoguilliermondii@Seq_4250 or yHMPu5000041818_Magnusiomyces_tetrasperma@Seq_368 or yHMPu5000041818_Magnusiomyces_tetrasperma@Seq_5934 or yHMPu5000041818_Magnusiomyces_tetrasperma@Seq_72 or yHMPu5000041818_Magnusiomyces_tetrasperma@Seq_8051 | -
r_0186: aldehyde dehydrogenase (tryptophol, NAD) | H+ + indol-3-ylacetaldehyde + NADH => NAD + tryptophol | cytoplasm | 1.1.1.-, 1.1.1.1, 1.1.1.284 | Ambrosiozyma_monospora@Seq_5498 or Candida_sojae@Seq_4481 or Pachysolen_tannophilus@Seq_4739 or SFA1 [YDL168W] or ADH3 [YMR083W] or Yarrowia_lipolytica@Seq_5476 or yHAB134_Kazachstania_turicensis@Seq_3136 or yHAB155_Kazachstania_spencerorum@Seq_4802 or yHAB158_Kazachstania_viticola@Seq_2515 or yHAB166_Kazachstania_yakushimaensis@Seq_1934 or yHMPu5000034952_Citeromyces_siamensis@Seq_2063 or yHMPu5000034952_Citeromyces_siamensis@Seq_8200 or yHMPu5000034963_Hanseniaspora_clermontiae@Seq_316 or yHMPu5000035695_Hanseniaspora_pseudoguilliermondii@Seq_2273 or yHMPu5000035695_Hanseniaspora_pseudoguilliermondii@Seq_2569 or yHMPu5000035695_Hanseniaspora_pseudoguilliermondii@Seq_4250 or yHMPu5000041818_Magnusiomyces_tetrasperma@Seq_368 or yHMPu5000041818_Magnusiomyces_tetrasperma@Seq_5934 or yHMPu5000041818_Magnusiomyces_tetrasperma@Seq_72 or yHMPu5000041818_Magnusiomyces_tetrasperma@Seq_8051 | -
r_0187: aldehyde dehydrogenase (tryptophol, NAD) | H+ + indol-3-ylacetaldehyde + NADH => NAD + tryptophol | mitochondrion | 1.1.1.1 | Ambrosiozyma_monospora@Seq_5498 or Candida_sojae@Seq_4481 or Lachancea_waltii@Seq_3459 or Pachysolen_tannophilus@Seq_4739 or ADH4 [YGL256W] or ADH3 [YMR083W] or Yarrowia_lipolytica@Seq_5476 or yHAB134_Kazachstania_turicensis@Seq_3136 or yHAB158_Kazachstania_viticola@Seq_2515 or yHAB166_Kazachstania_yakushimaensis@Seq_1934 or yHMPu5000034952_Citeromyces_siamensis@Seq_2063 or yHMPu5000034952_Citeromyces_siamensis@Seq_8200 or yHMPu5000034963_Hanseniaspora_clermontiae@Seq_316 or yHMPu5000035695_Hanseniaspora_pseudoguilliermondii@Seq_2273 or yHMPu5000035695_Hanseniaspora_pseudoguilliermondii@Seq_2569 or yHMPu5000035695_Hanseniaspora_pseudoguilliermondii@Seq_4250 or yHMPu5000041818_Magnusiomyces_tetrasperma@Seq_368 or yHMPu5000041818_Magnusiomyces_tetrasperma@Seq_5934 or yHMPu5000041818_Magnusiomyces_tetrasperma@Seq_72 or yHMPu5000041818_Magnusiomyces_tetrasperma@Seq_8051 | -
r_0201: Aminobutyraldehyde dehydrogenase | 4-aminobutanal + H2O + NAD => gamma-aminobutyrate + 2 H+ + NADH | mitochondrion | 1.2.1.5 | ALD5 [YER073W] or yHAB134_Kazachstania_turicensis@Seq_2342 or yHAB158_Kazachstania_viticola@Seq_5305 or yHAB166_Kazachstania_yakushimaensis@Seq_248 or yHMPu5000034952_Citeromyces_siamensis@Seq_4262 or yHMPu5000034967_Candida_freyschussii@Seq_2194 or yHMPu5000034998_Cephaloascus_albidus@Seq_208 or yHMPu5000035018_Candida_canberraensis@Seq_585 | -
r_0763: N-formyltyrosine oxidase | H+ + 2 N-formyl-L-tyrosine + NADPH => N,N'-diformyldityrosine + NADP(+) | cytoplasm | 1.14.14.- | DIT2 [YDR402C] and DIT1 [YDR403W] | -
r_0173: aldehyde dehydrogenase (acetaldehyde, NADP) | acetaldehyde + H2O + NADP(+) => acetate + 2 H+ + NADPH | cytoplasm | 1.2.1.4 | ALD5 [YER073W] or yHAB134_Kazachstania_turicensis@Seq_2342 or yHAB158_Kazachstania_viticola@Seq_5305 or yHAB166_Kazachstania_yakushimaensis@Seq_248 or yHMPu5000034952_Citeromyces_siamensis@Seq_4262 or yHMPu5000034967_Candida_freyschussii@Seq_2194 or yHMPu5000034998_Cephaloascus_albidus@Seq_208 or yHMPu5000035018_Candida_canberraensis@Seq_585 | -
r_0177: aldehyde dehydrogenase (indole-3-acetaldehyde, NADP) | H2O + indol-3-ylacetaldehyde + NADP(+) => 2 H+ + indole-3-acetate + NADPH | cytoplasm | 1.2.1.4 | ALD5 [YER073W] or yHAB134_Kazachstania_turicensis@Seq_2342 or yHAB158_Kazachstania_viticola@Seq_5305 or yHAB166_Kazachstania_yakushimaensis@Seq_248 or yHMPu5000034952_Citeromyces_siamensis@Seq_4262 or yHMPu5000034967_Candida_freyschussii@Seq_2194 or yHMPu5000034998_Cephaloascus_albidus@Seq_208 or yHMPu5000035018_Candida_canberraensis@Seq_585 | -
r_0920: phytoceramidase | cerotic acid + phytosphingosine => ceramide-2 (C26) | endoplasmic reticulum | 1.14.14.- | DIT2 [YDR402C] | -
r_2194: fatty-acid--CoA ligase (dodecanoate), ER membrane | coenzyme A + ATP + laurate <=> lauroyl-CoA + AMP + diphosphate | endoplasmic reticulum membrane | 6.2.1.3 | FAA1 [YOR317W] or yHAB155_Kazachstania_spencerorum@Seq_538 or yHMPu5000035699_Cyberlindnera_maclurae@Seq_3388 | -
r_2195: fatty-acid--CoA ligase (tetradecanoate), ER membrane | coenzyme A + ATP + myristate <=> myristoyl-CoA + AMP + diphosphate | endoplasmic reticulum membrane | 6.2.1.3 | FAA1 [YOR317W] or yHAB155_Kazachstania_spencerorum@Seq_538 or yHMPu5000035699_Cyberlindnera_maclurae@Seq_3388 | -
r_2196: fatty-acid--CoA ligase (hexadecanoate), ER membrane | coenzyme A + ATP + palmitate <=> palmitoyl-CoA + AMP + diphosphate | endoplasmic reticulum membrane | 6.2.1.3 | FAA1 [YOR317W] or yHAB155_Kazachstania_spencerorum@Seq_538 or yHMPu5000035699_Cyberlindnera_maclurae@Seq_3388 | -
r_2197: fatty-acid--CoA ligase (hexadecenoate), ER membrane | coenzyme A + ATP + palmitoleate <=> palmitoleoyl-CoA(4-) + AMP + diphosphate | endoplasmic reticulum membrane | 6.2.1.3 | FAA1 [YOR317W] or yHAB155_Kazachstania_spencerorum@Seq_538 or yHMPu5000035699_Cyberlindnera_maclurae@Seq_3388 | -
r_2198: fatty-acid--CoA ligase (octadecanoate), ER membrane | coenzyme A + ATP + stearate <=> stearoyl-CoA + AMP + diphosphate | endoplasmic reticulum membrane | 6.2.1.3 | FAA1 [YOR317W] or yHAB155_Kazachstania_spencerorum@Seq_538 or yHMPu5000035699_Cyberlindnera_maclurae@Seq_3388 | -
r_2199: fatty-acid--CoA ligase (octadecenoate), ER membrane | coenzyme A + ATP + oleate <=> oleoyl-CoA + AMP + diphosphate | endoplasmic reticulum membrane | 6.2.1.3 | FAA1 [YOR317W] or yHAB155_Kazachstania_spencerorum@Seq_538 or yHMPu5000035699_Cyberlindnera_maclurae@Seq_3388 | -
r_2200: fatty-acid--CoA ligase (dodecanoate), lipid particle | coenzyme A + ATP + laurate <=> diphosphate + AMP + lauroyl-CoA | lipid particle | 6.2.1.3 | FAA1 [YOR317W] or yHAB155_Kazachstania_spencerorum@Seq_538 or yHMPu5000035699_Cyberlindnera_maclurae@Seq_3388 | -
r_2201: fatty-acid--CoA ligase (tetradecanoate), lipid particle | coenzyme A + ATP + myristate <=> diphosphate + AMP + myristoyl-CoA | lipid particle | 6.2.1.3 | FAA1 [YOR317W] or yHAB155_Kazachstania_spencerorum@Seq_538 or yHMPu5000035699_Cyberlindnera_maclurae@Seq_3388 | -
r_2202: fatty-acid--CoA ligase (hexadecanoate), lipid particle | coenzyme A + ATP + palmitate <=> diphosphate + AMP + palmitoyl-CoA | lipid particle | 6.2.1.3 | FAA1 [YOR317W] or yHAB155_Kazachstania_spencerorum@Seq_538 or yHMPu5000035699_Cyberlindnera_maclurae@Seq_3388 | -
r_2203: fatty-acid--CoA ligase (hexadecenoate), lipid particle | coenzyme A + ATP + palmitoleate <=> diphosphate + AMP + palmitoleoyl-CoA(4-) | lipid particle | 6.2.1.3 | FAA1 [YOR317W] or yHAB155_Kazachstania_spencerorum@Seq_538 or yHMPu5000035699_Cyberlindnera_maclurae@Seq_3388 | -
r_2204: fatty-acid--CoA ligase (octadecanoate), lipid particle | coenzyme A + ATP + stearate <=> diphosphate + AMP + stearoyl-CoA | lipid particle | 6.2.1.3 | FAA1 [YOR317W] or yHAB155_Kazachstania_spencerorum@Seq_538 or yHMPu5000035699_Cyberlindnera_maclurae@Seq_3388 | -
r_2205: fatty-acid--CoA ligase (octadecenoate), lipid particle | coenzyme A + ATP + oleate <=> diphosphate + AMP + oleoyl-CoA | lipid particle | 6.2.1.3 | FAA1 [YOR317W] or yHAB155_Kazachstania_spencerorum@Seq_538 or yHMPu5000035699_Cyberlindnera_maclurae@Seq_3388 | -
r_2206: fatty-acid--CoA ligase (hexadecenoate), peroxisome | ATP + coenzyme A + palmitoleate <=> AMP + diphosphate + palmitoleoyl-CoA(4-) | peroxisome | 6.2.1.3 | FAA2 [YER015W] | -
r_2242: acyl-CoA oxidase (palmitoleoyl-CoA) | oxygen + palmitoleoyl-CoA(4-) => hydrogen peroxide + trans-2,cis-9-hexadecadienoyl-CoA | peroxisome | 1.3.3.6 | Metschnikowia_santaceciliae@Seq_2775 or POX1 [YGL205W] or yHAB132_Kazachstania_martiniae@Seq_289 | -
r_2207: fatty-acid--CoA ligase (octadecanoate), peroxisome | ATP + coenzyme A + stearate <=> AMP + diphosphate + stearoyl-CoA | peroxisome | 6.2.1.3 | FAA2 [YER015W] | -
r_0124: acyl-CoA oxidase (octadecanoyl-CoA) | oxygen + stearoyl-CoA => hydrogen peroxide + trans-octadec-2-enoyl-CoA | peroxisome | 1.3.3.6 | Metschnikowia_santaceciliae@Seq_2775 or POX1 [YGL205W] or yHAB132_Kazachstania_martiniae@Seq_289 | -
r_2208: fatty-acid--CoA ligase (octadecenoate), peroxisome | ATP + coenzyme A + oleate <=> AMP + diphosphate + oleoyl-CoA | peroxisome | 6.2.1.3 | FAA2 [YER015W] | -
r_2245: acyl-CoA oxidase (oleoyl-CoA) | oleoyl-CoA + oxygen => hydrogen peroxide + trans-2,cis-9-octadecadienoyl-CoA | peroxisome | 1.3.3.6 | Metschnikowia_santaceciliae@Seq_2775 or POX1 [YGL205W] or yHAB132_Kazachstania_martiniae@Seq_289 | -
r_2209: fatty-acid--CoA ligase (arachidate), cell envelope | ATP + coenzyme A + arachidate <=> AMP + diphosphate + icosanoyl-CoA | cell envelope | 6.2.1.3 | FAA1 [YOR317W] or yHAB155_Kazachstania_spencerorum@Seq_538 or yHMPu5000035699_Cyberlindnera_maclurae@Seq_3388 | -
r_2210: fatty-acid--CoA ligase (behenate), cell envelope | ATP + coenzyme A + behenate <=> AMP + diphosphate + docosanoyl-CoA | cell envelope | 6.2.1.3 | FAA1 [YOR317W] or yHAB155_Kazachstania_spencerorum@Seq_538 or yHMPu5000035699_Cyberlindnera_maclurae@Seq_3388 | -
r_2211: fatty-acid--CoA ligase (lignoceric acid), cell envelope | ATP + coenzyme A + lignoceric acid <=> AMP + diphosphate + tetracosanoyl-CoA | cell envelope | 6.2.1.3 | FAA1 [YOR317W] or yHAB155_Kazachstania_spencerorum@Seq_538 or yHMPu5000035699_Cyberlindnera_maclurae@Seq_3388 | -
r_2212: fatty-acid--CoA ligase (cerotic acid), cell envelope | ATP + coenzyme A + cerotic acid <=> AMP + diphosphate + hexacosanoyl-CoA | cell envelope | 6.2.1.3 | FAA1 [YOR317W] or yHAB155_Kazachstania_spencerorum@Seq_538 or yHMPu5000035699_Cyberlindnera_maclurae@Seq_3388 | -
r_2283: acetyl-CoA C-acyltransferase (acetyl-CoA) | coenzyme A + acetoacetyl-CoA => 2 acetyl-CoA | peroxisome | 2.3.1.16 | POT1 [YIL160C] | -
r_2284: acetyl-CoA C-acyltransferase (butanoyl-CoA) | coenzyme A + 3-oxohexanoyl-CoA => acetyl-CoA + butanoyl-CoA | peroxisome | 2.3.1.16 | POT1 [YIL160C] | -
r_2236: acyl-CoA oxidase (butanoyl-CoA) | oxygen + butanoyl-CoA => hydrogen peroxide + but-2-enoyl-CoA | peroxisome | 1.3.3.6 | Metschnikowia_santaceciliae@Seq_2775 or POX1 [YGL205W] or yHAB132_Kazachstania_martiniae@Seq_289 | -
r_2285: acetyl-CoA C-acyltransferase (hexanoyl-CoA) | coenzyme A + 3-oxooctanoyl-CoA => acetyl-CoA + hexanoyl-CoA | peroxisome | 2.3.1.16 | POT1 [YIL160C] | -
r_2237: acyl-CoA oxidase (hexanoyl-CoA) | oxygen + hexanoyl-CoA => hydrogen peroxide + trans-hex-2-enoyl-CoA | peroxisome | 1.3.3.6 | Metschnikowia_santaceciliae@Seq_2775 or POX1 [YGL205W] or yHAB132_Kazachstania_martiniae@Seq_289 | -
r_2286: acetyl-CoA C-acyltransferase (stearoyl-CoA) | coenzyme A + 3-oxoicosanoyl-CoA => acetyl-CoA + stearoyl-CoA | peroxisome | 2.3.1.16 | POT1 [YIL160C] | -
r_2287: acetyl-CoA C-acyltransferase (icosanoyl-CoA) | coenzyme A + 3-oxodocosanoyl-CoA => acetyl-CoA + icosanoyl-CoA | peroxisome | 2.3.1.16 | POT1 [YIL160C] | -
r_2239: acyl-CoA oxidase (icosanoyl-CoA) | oxygen + icosanoyl-CoA => hydrogen peroxide + trans-icos-2-enoyl-CoA | peroxisome | 1.3.3.6 | Metschnikowia_santaceciliae@Seq_2775 or POX1 [YGL205W] or yHAB132_Kazachstania_martiniae@Seq_289 | -
r_2288: acetyl-CoA C-acyltransferase (docosanoyl-CoA) | coenzyme A + 3-oxotetracosanoyl-CoA => acetyl-CoA + docosanoyl-CoA | peroxisome | 2.3.1.16 | POT1 [YIL160C] | -
r_2240: acyl-CoA oxidase (docosanoyl-CoA) | oxygen + docosanoyl-CoA => hydrogen peroxide + trans-docos-2-enoyl-CoA | peroxisome | 1.3.3.6 | Metschnikowia_santaceciliae@Seq_2775 or POX1 [YGL205W] or yHAB132_Kazachstania_martiniae@Seq_289 | -
r_2289: acetyl-CoA C-acyltransferase (cis-tetradec-7-enoyl-CoA) | coenzyme A + 3-oxo-cis-hexadec-9-enoyl-CoA => acetyl-CoA + cis-tetradec-7-enoyl-CoA | peroxisome | 2.3.1.16 | POT1 [YIL160C] | -
r_2243: acyl-CoA oxidase (cis-tetradec-7-enoyl-CoA) | oxygen + cis-tetradec-7-enoyl-CoA => hydrogen peroxide + trans-2,cis-7-tetradecadienoyl-CoA | peroxisome | 1.3.3.6 | Metschnikowia_santaceciliae@Seq_2775 or POX1 [YGL205W] or yHAB132_Kazachstania_martiniae@Seq_289 | -
r_2290: acetyl-CoA C-acyltransferase (cis-dodec-5-enoyl-CoA) | coenzyme A + 3-oxo-cis-tetradec-7-enoyl-CoA => acetyl-CoA + cis-dodec-5-enoyl-CoA | peroxisome | 2.3.1.16 | POT1 [YIL160C] | -
r_2244: acyl-CoA oxidase (cis-dodec-5-enoyl-CoA) | oxygen + cis-dodec-5-enoyl-CoA => hydrogen peroxide + trans-2,cis-5-dodecadienoyl-CoA | peroxisome | 1.3.3.6 | Metschnikowia_santaceciliae@Seq_2775 or POX1 [YGL205W] or yHAB132_Kazachstania_martiniae@Seq_289 | -
r_2296: delta3,delta2-enoyl-CoA isomerase (trans-2,cis-5-dodecadienoyl-CoA) | trans-2,cis-5-dodecadienoyl-CoA => trans-3,cis-5-dodecadienoyl-CoA | peroxisome | 5.3.3.8 | ECI1 [YLR284C] | -
r_2291: acetyl-CoA C-acyltransferase (cis-dec-3-enoyl-CoA) | coenzyme A + 3-oxo-cis-dodec-5-enoyl-CoA => acetyl-CoA + cis-dec-3-enoyl-CoA | peroxisome | 2.3.1.16 | POT1 [YIL160C] | -
r_2295: delta3,delta2-enoyl-CoA isomerase (cis-dec-3-enoyl-CoA) | cis-dec-3-enoyl-CoA => trans-dec-2-enoyl-CoA | peroxisome | 5.3.3.8 | ECI1 [YLR284C] | -
r_2292: acetyl-CoA C-acyltransferase (cis-hexadec-7-enoyl-CoA) | coenzyme A + 3-oxo-cis-octadec-9-enoyl-CoA => acetyl-CoA + cis-hexadec-7-enoyl-CoA | peroxisome | 2.3.1.16 | POT1 [YIL160C] | -
r_2246: acyl-CoA oxidase (cis-hexadec-7-enoyl-CoA) | oxygen + cis-hexadec-7-enoyl-CoA => hydrogen peroxide + trans-2,cis-7-hexadecadienoyl-CoA | peroxisome | 1.3.3.6 | Metschnikowia_santaceciliae@Seq_2775 or POX1 [YGL205W] or yHAB132_Kazachstania_martiniae@Seq_289 | -
r_2293: acetyl-CoA C-acyltransferase (cis-tetradec-5-enoyl-CoA) | coenzyme A + 3-oxo-cis-hexadec-7-enoyl-CoA => acetyl-CoA + cis-tetradec-5-enoyl-CoA | peroxisome | 2.3.1.16 | POT1 [YIL160C] | -
r_2247: acyl-CoA oxidase (cis-tetradec-5-enoyl-CoA) | oxygen + cis-tetradec-5-enoyl-CoA => hydrogen peroxide + trans-2,cis-5-tetradecadienoyl-CoA | peroxisome | 1.3.3.6 | Metschnikowia_santaceciliae@Seq_2775 or POX1 [YGL205W] or yHAB132_Kazachstania_martiniae@Seq_289 | -
r_2299: delta3,delta2-enoyl-CoA isomerase (trans-2,cis-5-tetradecadienoyl-CoA) | trans-2,cis-5-tetradecadienoyl-CoA => trans-3,cis-5-tetradecadienoyl-CoA | peroxisome | 5.3.3.8 | ECI1 [YLR284C] | -
r_2294: acetyl-CoA C-acyltransferase (cis-dodec-3-enoyl-CoA) | coenzyme A + 3-oxo-cis-tetradec-5-enoyl-CoA => acetyl-CoA + cis-dodec-3-enoyl-CoA | peroxisome | 2.3.1.16 | POT1 [YIL160C] | -
r_2298: delta3,delta2-enoyl-CoA isomerase (cis-dodec-3-enoyl-CoA) | cis-dodec-3-enoyl-CoA => trans-dodec-2-enoyl-CoA | peroxisome | 5.3.3.8 | ECI1 [YLR284C] | -
r_2297: delta3,delta2-enoyl-CoA isomerase (trans-dodec-3-enoyl-CoA) | trans-dodec-3-enoyl-CoA => trans-dodec-2-enoyl-CoA | peroxisome | 5.3.3.8 | ECI1 [YLR284C] | -
r_2300: delta3,delta2-enoyl-CoA isomerase (trans-tetradec-3-enoyl-CoA) | trans-tetradec-3-enoyl-CoA => trans-tetradec-2-enoyl-CoA | peroxisome | 5.3.3.8 | ECI1 [YLR284C] | -
r_0163: alcohol dehydrogenase (ethanol to acetaldehyde) | ethanol + NAD => acetaldehyde + H+ + NADH | cytoplasm | 1.1.1.1 | Ambrosiozyma_monospora@Seq_5498 or Candida_sojae@Seq_4481 or Pachysolen_tannophilus@Seq_4739 or ADH3 [YMR083W] or Yarrowia_lipolytica@Seq_5476 or yHAB134_Kazachstania_turicensis@Seq_3136 or yHAB158_Kazachstania_viticola@Seq_2515 or yHAB166_Kazachstania_yakushimaensis@Seq_1934 or yHMPu5000034952_Citeromyces_siamensis@Seq_2063 or yHMPu5000034952_Citeromyces_siamensis@Seq_8200 or yHMPu5000034963_Hanseniaspora_clermontiae@Seq_316 or yHMPu5000035695_Hanseniaspora_pseudoguilliermondii@Seq_2273 or yHMPu5000035695_Hanseniaspora_pseudoguilliermondii@Seq_2569 or yHMPu5000035695_Hanseniaspora_pseudoguilliermondii@Seq_4250 or yHMPu5000041818_Magnusiomyces_tetrasperma@Seq_368 or yHMPu5000041818_Magnusiomyces_tetrasperma@Seq_5934 or yHMPu5000041818_Magnusiomyces_tetrasperma@Seq_72 or yHMPu5000041818_Magnusiomyces_tetrasperma@Seq_8051 | -
r_2115: alcohol dehydrogenase, (acetaldehyde to ethanol) | acetaldehyde + H+ + NADH => ethanol + NAD | cytoplasm | 1.1.1.1 | Ambrosiozyma_monospora@Seq_5498 or Candida_sojae@Seq_4481 or Pachysolen_tannophilus@Seq_4739 or ADH3 [YMR083W] or Yarrowia_lipolytica@Seq_5476 or yHAB134_Kazachstania_turicensis@Seq_3136 or yHAB158_Kazachstania_viticola@Seq_2515 or yHAB166_Kazachstania_yakushimaensis@Seq_1934 or yHMPu5000034952_Citeromyces_siamensis@Seq_2063 or yHMPu5000034952_Citeromyces_siamensis@Seq_8200 or yHMPu5000034963_Hanseniaspora_clermontiae@Seq_316 or yHMPu5000035695_Hanseniaspora_pseudoguilliermondii@Seq_2273 or yHMPu5000035695_Hanseniaspora_pseudoguilliermondii@Seq_2569 or yHMPu5000035695_Hanseniaspora_pseudoguilliermondii@Seq_4250 or yHMPu5000041818_Magnusiomyces_tetrasperma@Seq_368 or yHMPu5000041818_Magnusiomyces_tetrasperma@Seq_5934 or yHMPu5000041818_Magnusiomyces_tetrasperma@Seq_72 or yHMPu5000041818_Magnusiomyces_tetrasperma@Seq_8051 | -